Organism: Chlamydomonas reinhardtii
Source: MapMan bin assignment (PLAZA 5.0)

Triskelion structure (1):
CHLRE_02g101400v5

AP-1 network cargo adaptor complex (4):
- CHLRE_06g262250v5 (uncharacterized protein)
- CHLRE_09g394100v5 (uncharacterized protein)
- CHLRE_11g478156v5 (uncharacterized protein)
- CHLRE_16g676650v5 (uncharacterized protein)

AP-2 cargo adaptor complex (4):
- CHLRE_12g488850v5 (uncharacterized protein)
- CHLRE_16g685277v5 (uncharacterized protein)
- CHLRE_07g324600v5 (uncharacterized protein)
- CHLRE_11g478156v5 (uncharacterized protein)

AP-3 cargo adaptor complex (1):
CHLRE_16g685277v5

AP-4 vacuole cargo adaptor complex (4):
CHLRE_05g234665v5, CHLRE_02g146600v5, CHLRE_07g330950v5, CHLRE_06g310000v5

TPLATE cargo co-adaptor complex (1):
CHLRE_12g561200v5

Accessory factor activities (3):
CHLRE_12g511650v5, CHLRE_12g545150v5, CHLRE_12g545300v5

MapMan bin: Vesicle trafficking > post-Golgi trafficking > clathrin coated vesicle (CCV) machinery
Identifier: 22.3.1
Parent bin: Vesicle trafficking > post-Golgi trafficking
Child terms with annotated genes: Vesicle trafficking > post-Golgi trafficking > clathrin coated vesicle (CCV) machinery > clathrin triskelion structure (1); Vesicle trafficking > post-Golgi trafficking > clathrin coated vesicle (CCV) machinery > AP-1 trans-Golgi network cargo adaptor complex (4); Vesicle trafficking > post-Golgi trafficking > clathrin coated vesicle (CCV) machinery > AP-2 cargo adaptor complex (4); Vesicle trafficking > post-Golgi trafficking > clathrin coated vesicle (CCV) machinery > AP-3 cargo adaptor complex (1); Vesicle trafficking > post-Golgi trafficking > clathrin coated vesicle (CCV) machinery > AP-4 vacuole cargo adaptor complex (4); Vesicle trafficking > post-Golgi trafficking > clathrin coated vesicle (CCV) machinery > TPLATE cargo co-adaptor complex (1); Vesicle trafficking > post-Golgi trafficking > clathrin coated vesicle (CCV) machinery > CCV accessory factor activities (3)
